Organism: Cajanus cajan. Proteins placed by automatic annotation (unreviewed entries).

Sub-pathway: phosphatidylethanolamine from CDP-diacylglycerol
Step 1 of 2: CDP-diacylglycerol--serine O-phosphatidyltransferase (EC 2.7.8.8). Genes: KK1_007803 (A0A151U6Z5)
  a CDP-1,2-diacyl-sn-glycerol + L-serine = a 1,2-diacyl-sn-glycero-3-phospho-L-serine + CMP + H(+) [RHEA:16913]
Step 2 of 2: phosphatidylserine decarboxylase (EC 4.1.1.65). Genes: PSD2 (KK1_017669, A0A151T7X0), KK1_013473 (A0A151TJB4)
  a 1,2-diacyl-sn-glycero-3-phospho-L-serine + H(+) = a 1,2-diacyl-sn-glycero-3-phosphoethanolamine + CO2 [RHEA:20828]

Sub-pathway: phosphatidylethanolamine from ethanolamine
Step 2 of 3: ethanolamine-phosphate cytidylyltransferase (EC 2.7.7.14). Genes: KK1_023886 (A0A151TKG8)
  phosphoethanolamine + CTP + H(+) = CDP-ethanolamine + diphosphate [RHEA:24592]

Pathway: phosphatidylethanolamine biosynthesis (phospholipid metabolism) in Cajanus cajan.
